Organism: Stachybotrys chlorohalonatus IBT 40285. Proteins placed by automatic annotation (unreviewed entries).

Member: lycopene beta-cyclase (EC 5.5.1.19); 15-cis-phytoene synthase (EC 2.5.1.32). Genes: S40285_02443 (A0A084R0Q2)
  gamma-carotene = all-trans-beta-carotene [RHEA:32239]
  all-trans-lycopene = gamma-carotene [RHEA:32219]
  2 (2E,6E,10E)-geranylgeranyl diphosphate = 15-cis-phytoene + 2 diphosphate [RHEA:34475]

Pathway: beta-carotene biosynthesis (carotenoid biosynthesis) in Stachybotrys chlorohalonatus IBT 40285.
